Organism: Zoogloea oleivorans. Proteins placed by automatic annotation (unreviewed entries).

Sub-pathway: biotin from 7,8-diaminononanoate
Step 2 of 2: biotin synthase (EC 2.8.1.6). Genes: bioB (ETQ85_17100, A0A6C2CL89)
  (4R,5S)-dethiobiotin + (sulfur carrier)-SH + 2 reduced [2Fe-2S]-[ferredoxin] + 2 S-adenosyl-L-methionine = (sulfur carrier)-H + biotin + 2 5'-deoxyadenosine + 2 L-methionine + 2 oxidized [2Fe-2S]-[ferredoxin] [RHEA:22060]

Not placed at a step:
Member: malonyl-[acyl-carrier protein] O-methyltransferase (EC 2.1.1.197). Genes: bioC (ETQ85_17105, A0A6C2CN46)
  malonyl-[ACP] + S-adenosyl-L-methionine = malonyl-[ACP] methyl ester + S-adenosyl-L-homocysteine [RHEA:17105]

Pathway: biotin biosynthesis (cofactor biosynthesis) in Zoogloea oleivorans.
